Organism: Candidatus Desulforudis audaxviator MP104C. Proteins placed by automatic annotation (unreviewed entries).

Sub-pathway: UDP from UMP (UMPK route)
Step 1 of 1: UMP kinase (EC 2.7.4.22). Genes: pyrH (Daud_0608, B1I2K2)
  UMP + ATP = UDP + ADP [RHEA:24400]

Sub-pathway: CTP from UDP
Step 2 of 2: CTP synthase (glutamine hydrolyzing) (EC 6.3.4.2). Genes: pyrG (Daud_2180, B1I6Q4)
  UTP + L-glutamine + ATP + H2O = CTP + L-glutamate + ADP + phosphate + 2 H(+) [RHEA:26426]
  L-glutamine + H2O = L-glutamate + NH4(+) [RHEA:15889]
  UTP + NH4(+) + ATP = CTP + ADP + phosphate + 2 H(+) [RHEA:16597]

Pathway: CTP biosynthesis via de novo pathway (pyrimidine metabolism) in Candidatus Desulforudis audaxviator MP104C.
